EMBL GEMs Meiothermus timidus DSM 17022: Methylglyoxal Metabolism
Organism: Meiothermus timidus DSM 17022
4 reactions and 6 genes.
The model file names no subsystems; reactions are grouped by the subsystem or pathway that their identifiers have in BiGG, VMH, KEGG or MetaCyc, so a group may be only a fragment of its pathway.

1. Methylglyoxal synthase (MGSA), EC 4.2.3.3
   Dihydroxyacetone phosphate => Methylglyoxal + Phosphate  (cytosol)
   Genes: WP_018467925.1 (can also be spontaneous)

2. Aldose reductase (methylglyoxal) (ALR2), EC 1.1.1.-
   H+ + Methylglyoxal + NADPH => Acetol + NADP+  (cytosol)
   Genes: WP_018465077.1 or WP_018467295.1

3. Lactoylglutathione lyase (LGTHL), EC 4.4.1.5
   Reduced glutathione + Methylglyoxal => (R)-S-Lactoylglutathione  (cytosol)
   Genes: WP_018467398.1

4. Hydroxyacylglutathione hydrolase (GLYOX), EC 3.1.2.6
   H2O + (R)-S-Lactoylglutathione => Reduced glutathione + H+ + D-Lactate  (cytosol)
   Genes: WP_018467816.1 or WP_018467900.1